Organism: Martelella lutilitoris. Proteins placed by automatic annotation (unreviewed entries).

Sub-pathway: sirohydrochlorin from precorrin-2
Step 1 of 1: precorrin-2 dehydrogenase (EC 1.3.1.76). Genes: cobA (FF124_17215, A0A5C4JNS8), cobA (FF124_13920, A0A5C4JP82)
  precorrin-2 + NAD(+) = sirohydrochlorin + NADH + 2 H(+) [RHEA:15613]

Pathway: siroheme biosynthesis (porphyrin-containing compound metabolism) in Martelella lutilitoris.
